# Mismatch repair - Daktulosphaira vitifoliae (grape phylloxera)
KEGG pathway dvt03430
Organism: Daktulosphaira vitifoliae (grape phylloxera) (Eukaryotes > Animals > Insects > other Insecta)
Projected from a reference pathway through KEGG orthologs, so not all of it need apply to this organism.
Class: Genetic Information Processing > Replication and repair

## Genes
mtSSB (126907340): single-stranded DNA-binding protein, mitochondrial isoform X1 [K03111]
Pms2 (126897075): mismatch repair endonuclease PMS2 isoform X1 [K10858]
Mlh1 (126907899): DNA mismatch repair protein Mlh1 isoform X1 [K08734]
Msh6 (126895620): DNA mismatch repair protein Msh6 [K08737]
spel1 (126895377): DNA mismatch repair protein Msh2 [K08735]
Gnf1 (126900924): replication factor C subunit 1 isoform X1 [K10754]
126893670: replication factor C subunit 4-like [K10755]
126895816: replication factor C subunit 4-like [K10755]
RfC4 (126900765): replication factor C subunit 2 [K10755]
RfC38 (126900430): replication factor C subunit 3 isoform X1 [K10756]
RfC3 (126902239): replication factor C subunit 5 [K10756]
PCNA (126905409): proliferating cell nuclear antigen [K04802]
tos (126900125): exonuclease 1 isoform X1 [K10746; EC 3.1.-.-]
126897775: replication protein A 70 kDa DNA-binding subunit-like [K07466]
126898430: replication protein A 70 kDa DNA-binding subunit-like [K07466]
126906113: replication protein A 70 kDa DNA-binding subunit-like isoform X1 [K07466]
RPA2 (126901630): replication protein A 32 kDa subunit [K10739]
126900287: uncharacterized protein LOC126900287 isoform X1 [K10740]
126902708: uncharacterized protein LOC126902708 [K10740]
PolD1 (126895494): DNA polymerase delta catalytic subunit isoform X1 [K02327; EC 2.7.7.7]
PolD2 (126907747): DNA polymerase delta subunit 2 [K02328]
126894109: uncharacterized protein LOC126894109 [K03504]
DNAlig1 (126900760): DNA ligase 1 [K10747; EC 6.5.1.1, 6.5.1.6, 6.5.1.7]
